ecMitoYeast_batch (mitoYeast-GEM): Reactions with no subsystem (part 24 of 34)
Organism: Saccharomyces cerevisiae S288C
4698 reactions and 1182 genes.

3075. draw_prot_P54114
   55.3845 prot_pool => holo_prot_P54114  (cytoplasm)
   Genes: ALD3 [YMR169C]

3076. draw_prot_P54115
   54.4134 prot_pool => holo_prot_P54115  (cytoplasm)
   Genes: ALD6 [YPL061W]

3077. draw_prot_P54781
   61.3337 prot_pool => apo_prot_P54781  (cytoplasm)
   Genes: ERG5 [YMR015C]

3078. draw_prot_P54783
   59.4929 prot_pool => holo_prot_P54783  (cytoplasm)
   Genes: ALO1 [YML086C]

3079. holo_prot_P54783 translocation
   holo_prot_P54783 [cytoplasm] => holo_prot_P54783 [mitochondrial outer membrane]

3080. draw_prot_P54838
   62.2059 prot_pool => holo_prot_P54838  (cytoplasm)
   Genes: DAK1 [YML070W]

3081. draw_prot_P54839
   55.0128 prot_pool => holo_prot_P54839  (cytoplasm)
   Genes: ERG13 [YML126C]

3082. draw_prot_P54857
   37.4997 prot_pool => holo_prot_P54857  (cytoplasm)
   Genes: TGL2 [YDR058C]

3083. holo_prot_P54857 translocation
   12.68 ATP [mitochondrion] + 12.68 H2O [mitochondrion] + 4.5 PMF [mitochondrial intermembrane space] + holo_prot_P54857 [cytoplasm] + 0.0047081 holo_prot_P10507 [mitochondrion] + 0.0047081 holo_prot_P11914 [mitochondrion] + 0.0119136 holo_prot_P0CS90 [mitochondrion] + 0.0238272 holo_prot_P38523 [mitochondrion] + 0.0119136 holo_prot_P42949 [mitochondrion] + 0.0119136 holo_prot_Q01852 [mitochondrion] + 0.0119136 holo_prot_Q07914 [mitochondrion] + 0.0119136 holo_prot_P32897 [mitochondrial membrane] + 0.0119136 holo_prot_P39515 [mitochondrial membrane] + 0.0119136 holo_prot_P53220 [mitochondrial membrane] + 0.0119136 holo_prot_Q02776 [mitochondrial membrane] + 0.00497222 holo_prot_P07213 [mitochondrial outer membrane] + 0.00994444 holo_prot_P23644 [mitochondrial outer membrane] + 0.00994444 holo_prot_P33448 [mitochondrial outer membrane] + 0.00497222 holo_prot_P35180 [mitochondrial outer membrane] + 0.00994444 holo_prot_P49334 [mitochondrial outer membrane] + 0.00994444 holo_prot_P53507 [mitochondrial outer membrane] + 0.00994444 holo_prot_P80967 [mitochondrial outer membrane] => 12.68 ADP [mitochondrion] + 12.68 H+ [mitochondrion] + 12.68 phosphate [mitochondrion] + 4.5 PMF [mitochondrion] + prot_presequence [mitochondrion] + holo_prot_P54857 [mitochondrion]
   Genes: TOM5 [YPR133W-A] and TOM6 [YOR045W] and TOM7 [YNL070W] and TOM20 [YGR082W] and TOM22 [YNL131W] and TOM40 [YMR203W] and TOM70 [YNL121C] and TIM17 [YJL143W] and TIM21 [YGR033C] and TIM23 [YNR017W] and TIM50 [YPL063W] and TIM44 [YIL022W] and PAM16 [YJL104W] and PAM18 [YLR008C] and SSC1 [YJR045C] and MGE1 [YOR232W] and MAS1 [YLR163C] and MAS2 [YHR024C] and TGL2 [YDR058C]

3084. draw_prot_P54861
   84.9712 prot_pool => holo_prot_P54861  (cytoplasm)
   Genes: DNM1 [YLL001W]

3085. holo_prot_P54861 translocation
   holo_prot_P54861 [cytoplasm] => holo_prot_P54861 [mitochondrial outer membrane]

3086. draw_prot_P54885
   49.7399 prot_pool => holo_prot_P54885  (cytoplasm)
   Genes: PRO2 [YOR323C]

3087. draw_prot_P61829
   7.7594 prot_pool [cytoplasm] => holo_prot_P61829 [mitochondrion]
   Genes: OLI1 [Q0130]

3088. draw_prot_P62651
   8.0393 prot_pool => holo_prot_P62651  (cytoplasm)
   Genes: ERI1 [YPL096C-A]

3089. draw_prot_P80210
   48.2787 prot_pool => holo_prot_P80210  (cytoplasm)
   Genes: ADE12 [YNL220W]

3090. draw_prot_P80235
   77.7648 prot_pool => holo_prot_P80235  (cytoplasm)
   Genes: YAT1 [YAR035W]

3091. draw_prot_P81449
   10.8753 prot_pool => holo_prot_P81449  (cytoplasm)
   Genes: TIM11 [YDR322C-A]

3092. holo_prot_P81449 translocation
   1.8 PMF [mitochondrial intermembrane space] + holo_prot_P81449 [cytoplasm] + 0.0047081 holo_prot_P10507 [mitochondrion] + 0.0047081 holo_prot_P11914 [mitochondrion] + 0.0119136 holo_prot_P32897 [mitochondrial membrane] + 0.0119136 holo_prot_P39515 [mitochondrial membrane] + 0.0119136 holo_prot_P53220 [mitochondrial membrane] + 0.0119136 holo_prot_Q02776 [mitochondrial membrane] + 0.00497222 holo_prot_P07213 [mitochondrial outer membrane] + 0.00994444 holo_prot_P23644 [mitochondrial outer membrane] + 0.00994444 holo_prot_P33448 [mitochondrial outer membrane] + 0.00497222 holo_prot_P35180 [mitochondrial outer membrane] + 0.00994444 holo_prot_P49334 [mitochondrial outer membrane] + 0.00994444 holo_prot_P53507 [mitochondrial outer membrane] + 0.00994444 holo_prot_P80967 [mitochondrial outer membrane] => 1.8 PMF [mitochondrion] + prot_presequence [mitochondrion] + holo_prot_P81449 [mitochondrial membrane]
   Genes: TOM5 [YPR133W-A] and TOM6 [YOR045W] and TOM7 [YNL070W] and TOM20 [YGR082W] and TOM22 [YNL131W] and TOM40 [YMR203W] and TOM70 [YNL121C] and TIM17 [YJL143W] and TIM21 [YGR033C] and TIM23 [YNR017W] and TIM50 [YPL063W] and MAS1 [YLR163C] and MAS2 [YHR024C] and TIM11 [YDR322C-A]

3093. draw_prot_P81450
   6.6877 prot_pool => holo_prot_P81450  (cytoplasm)
   Genes: ATP18 [YML081C-A]

3094. draw_prot_P81451
   7.5337 prot_pool => holo_prot_P81451  (cytoplasm)
   Genes: ATP19 [YOL077W-A]

3095. draw_prot_Q00055
   42.8683 prot_pool => holo_prot_Q00055  (cytoplasm)
   Genes: GPD1 [YDL022W]

3096. draw_prot_Q00711
   70.2287 prot_pool => holo_prot_Q00711  (cytoplasm)
   Genes: SDH1 [YKL148C]

3097. holo_prot_Q00711 translocation
   24.48 ATP [mitochondrion] + 24.48 H2O [mitochondrion] + 0.9 PMF [mitochondrial intermembrane space] + holo_prot_Q00711 [cytoplasm] + 0.0047081 holo_prot_P10507 [mitochondrion] + 0.0047081 holo_prot_P11914 [mitochondrion] + 0.0047081 holo_prot_P35999 [mitochondrion] + 0.0119136 holo_prot_P0CS90 [mitochondrion] + 0.0238272 holo_prot_P38523 [mitochondrion] + 0.0119136 holo_prot_P42949 [mitochondrion] + 0.0119136 holo_prot_Q01852 [mitochondrion] + 0.0119136 holo_prot_Q07914 [mitochondrion] + 0.0119136 holo_prot_P32897 [mitochondrial membrane] + 0.0119136 holo_prot_P39515 [mitochondrial membrane] + 0.0119136 holo_prot_P53220 [mitochondrial membrane] + 0.0119136 holo_prot_Q02776 [mitochondrial membrane] + 0.00497222 holo_prot_P07213 [mitochondrial outer membrane] + 0.00994444 holo_prot_P23644 [mitochondrial outer membrane] + 0.00994444 holo_prot_P33448 [mitochondrial outer membrane] + 0.00497222 holo_prot_P35180 [mitochondrial outer membrane] + 0.00994444 holo_prot_P49334 [mitochondrial outer membrane] + 0.00994444 holo_prot_P53507 [mitochondrial outer membrane] + 0.00994444 holo_prot_P80967 [mitochondrial outer membrane] => 24.48 ADP [mitochondrion] + 24.48 H+ [mitochondrion] + 24.48 phosphate [mitochondrion] + 0.9 PMF [mitochondrion] + prot_presequence [mitochondrion] + holo_prot_Q00711 [mitochondrial membrane]
   Genes: TOM5 [YPR133W-A] and TOM6 [YOR045W] and TOM7 [YNL070W] and TOM20 [YGR082W] and TOM22 [YNL131W] and TOM40 [YMR203W] and TOM70 [YNL121C] and TIM17 [YJL143W] and TIM21 [YGR033C] and TIM23 [YNR017W] and TIM50 [YPL063W] and TIM44 [YIL022W] and PAM16 [YJL104W] and PAM18 [YLR008C] and SSC1 [YJR045C] and MGE1 [YOR232W] and MAS1 [YLR163C] and MAS2 [YHR024C] and OCT1 [YKL134C] and SDH1 [YKL148C]

3098. draw_prot_Q00764
   56.147 prot_pool => holo_prot_Q00764  (cytoplasm)
   Genes: TPS1 [YBR126C]

3099. draw_prot_Q00873
   26.0759 prot_pool => holo_prot_Q00873  (cytoplasm)
   Genes: CYT2 [YKL087C]

3100. holo_prot_Q00873 translocation
   5.4 PMF [mitochondrial intermembrane space] + holo_prot_Q00873 [cytoplasm] + 0.0047081 holo_prot_P10507 [mitochondrion] + 0.0047081 holo_prot_P11914 [mitochondrion] + 0.0119136 holo_prot_P32897 [mitochondrial membrane] + 0.0119136 holo_prot_P39515 [mitochondrial membrane] + 0.0119136 holo_prot_P53220 [mitochondrial membrane] + 0.0119136 holo_prot_Q02776 [mitochondrial membrane] + 0.00497222 holo_prot_P07213 [mitochondrial outer membrane] + 0.00994444 holo_prot_P23644 [mitochondrial outer membrane] + 0.00994444 holo_prot_P33448 [mitochondrial outer membrane] + 0.00497222 holo_prot_P35180 [mitochondrial outer membrane] + 0.00994444 holo_prot_P49334 [mitochondrial outer membrane] + 0.00994444 holo_prot_P53507 [mitochondrial outer membrane] + 0.00994444 holo_prot_P80967 [mitochondrial outer membrane] => 5.4 PMF [mitochondrion] + prot_presequence [mitochondrion] + holo_prot_Q00873 [mitochondrial membrane]
   Genes: TOM5 [YPR133W-A] and TOM6 [YOR045W] and TOM7 [YNL070W] and TOM20 [YGR082W] and TOM22 [YNL131W] and TOM40 [YMR203W] and TOM70 [YNL121C] and TIM17 [YJL143W] and TIM21 [YGR033C] and TIM23 [YNR017W] and TIM50 [YPL063W] and MAS1 [YLR163C] and MAS2 [YHR024C] and CYT2 [YKL087C]

3101. draw_prot_Q00955
   250.351 prot_pool => apo_prot_Q00955  (cytoplasm)
   Genes: ACC1 [YNR016C]

3102. draw_prot_Q01217
   94.8682 prot_pool => holo_prot_Q01217  (cytoplasm)
   Genes: ARG56 [YER069W]

3103. holo_prot_Q01217 translocation
   32.24 ATP [mitochondrion] + 32.24 H2O [mitochondrion] + 4.5 PMF [mitochondrial intermembrane space] + holo_prot_Q01217 [cytoplasm] + 0.0047081 holo_prot_P10507 [mitochondrion] + 0.0047081 holo_prot_P11914 [mitochondrion] + 0.0119136 holo_prot_P0CS90 [mitochondrion] + 0.0238272 holo_prot_P38523 [mitochondrion] + 0.0119136 holo_prot_P42949 [mitochondrion] + 0.0119136 holo_prot_Q01852 [mitochondrion] + 0.0119136 holo_prot_Q07914 [mitochondrion] + 0.0119136 holo_prot_P32897 [mitochondrial membrane] + 0.0119136 holo_prot_P39515 [mitochondrial membrane] + 0.0119136 holo_prot_P53220 [mitochondrial membrane] + 0.0119136 holo_prot_Q02776 [mitochondrial membrane] + 0.00497222 holo_prot_P07213 [mitochondrial outer membrane] + 0.00994444 holo_prot_P23644 [mitochondrial outer membrane] + 0.00994444 holo_prot_P33448 [mitochondrial outer membrane] + 0.00497222 holo_prot_P35180 [mitochondrial outer membrane] + 0.00994444 holo_prot_P49334 [mitochondrial outer membrane] + 0.00994444 holo_prot_P53507 [mitochondrial outer membrane] + 0.00994444 holo_prot_P80967 [mitochondrial outer membrane] => 32.24 ADP [mitochondrion] + 32.24 H+ [mitochondrion] + 32.24 phosphate [mitochondrion] + 4.5 PMF [mitochondrion] + prot_presequence [mitochondrion] + holo_prot_Q01217 [mitochondrion]
   Genes: TOM5 [YPR133W-A] and TOM6 [YOR045W] and TOM7 [YNL070W] and TOM20 [YGR082W] and TOM22 [YNL131W] and TOM40 [YMR203W] and TOM70 [YNL121C] and TIM17 [YJL143W] and TIM21 [YGR033C] and TIM23 [YNR017W] and TIM50 [YPL063W] and TIM44 [YIL022W] and PAM16 [YJL104W] and PAM18 [YLR008C] and SSC1 [YJR045C] and MGE1 [YOR232W] and MAS1 [YLR163C] and MAS2 [YHR024C] and ARG56 [YER069W]

3104. draw_prot_Q01519
   9.7878 prot_pool => holo_prot_Q01519  (cytoplasm)
   Genes: COX12 [YLR038C]

3105. draw_prot_Q01574
   79.14 prot_pool => holo_prot_Q01574  (cytoplasm)
   Genes: ACS1 [YAL054C]

3106. draw_prot_Q01662
   43.3728 prot_pool => holo_prot_Q01662  (cytoplasm)
   Genes: MAP1 [YLR244C]

3107. draw_prot_Q01802
   51.7948 prot_pool => holo_prot_Q01802  (cytoplasm)
   Genes: AAT1 [YKL106W]

3108. holo_prot_Q01802 translocation
   17.48 ATP [mitochondrion] + 17.48 H2O [mitochondrion] + 9.9 PMF [mitochondrial intermembrane space] + holo_prot_Q01802 [cytoplasm] + 0.0047081 holo_prot_P10507 [mitochondrion] + 0.0047081 holo_prot_P11914 [mitochondrion] + 0.0119136 holo_prot_P0CS90 [mitochondrion] + 0.0238272 holo_prot_P38523 [mitochondrion] + 0.0119136 holo_prot_P42949 [mitochondrion] + 0.0119136 holo_prot_Q01852 [mitochondrion] + 0.0119136 holo_prot_Q07914 [mitochondrion] + 0.0119136 holo_prot_P32897 [mitochondrial membrane] + 0.0119136 holo_prot_P39515 [mitochondrial membrane] + 0.0119136 holo_prot_P53220 [mitochondrial membrane] + 0.0119136 holo_prot_Q02776 [mitochondrial membrane] + 0.00497222 holo_prot_P07213 [mitochondrial outer membrane] + 0.00994444 holo_prot_P23644 [mitochondrial outer membrane] + 0.00994444 holo_prot_P33448 [mitochondrial outer membrane] + 0.00497222 holo_prot_P35180 [mitochondrial outer membrane] + 0.00994444 holo_prot_P49334 [mitochondrial outer membrane] + 0.00994444 holo_prot_P53507 [mitochondrial outer membrane] + 0.00994444 holo_prot_P80967 [mitochondrial outer membrane] => 17.48 ADP [mitochondrion] + 17.48 H+ [mitochondrion] + 17.48 phosphate [mitochondrion] + 9.9 PMF [mitochondrion] + prot_presequence [mitochondrion] + holo_prot_Q01802 [mitochondrion]
   Genes: TOM5 [YPR133W-A] and TOM6 [YOR045W] and TOM7 [YNL070W] and TOM20 [YGR082W] and TOM22 [YNL131W] and TOM40 [YMR203W] and TOM70 [YNL121C] and TIM17 [YJL143W] and TIM21 [YGR033C] and TIM23 [YNR017W] and TIM50 [YPL063W] and TIM44 [YIL022W] and PAM16 [YJL104W] and PAM18 [YLR008C] and SSC1 [YJR045C] and MGE1 [YOR232W] and MAS1 [YLR163C] and MAS2 [YHR024C] and AAT1 [YKL106W]

3109. draw_prot_Q01896
   120.316 prot_pool => holo_prot_Q01896  (cytoplasm)
   Genes: ENA2 [YDR039C]

3110. draw_prot_Q01976
   26.0867 prot_pool => holo_prot_Q01976  (cytoplasm)
   Genes: YSA1 [YBR111C]

3111. draw_prot_Q02046
   36.2391 prot_pool => holo_prot_Q02046  (cytoplasm)
   Genes: MTD1 [YKR080W]

3112. draw_prot_Q02196
   23.0602 prot_pool => holo_prot_Q02196  (cytoplasm)
   Genes: MET14 [YKL001C]

3113. draw_prot_Q02207
   98.7019 prot_pool => holo_prot_Q02207  (cytoplasm)
   Genes: FOX2 [YKR009C]

3114. 3-hydroxyacyl-CoA dehydrogenase (3-oxotetradecanoyl-CoA) (No1) (r_0057No1)
   (S)-3-hydroxytetradecanoyl-CoA [peroxisome] + NAD [peroxisome] + 7.1592e-07 holo_prot_Q02207 [cytoplasm] => 3-oxotetradecanoyl-CoA [peroxisome] + H+ [peroxisome] + NADH [peroxisome]
   Genes: FOX2 [YKR009C]

3115. 2-enoyl-CoA hydratase (3-hydroxydecanoyl-CoA) (No1) (r_2248No1)
   H2O [peroxisome] + trans-dec-2-enoyl-CoA [peroxisome] + 7.1592e-07 holo_prot_Q02207 [cytoplasm] => (R)-3-hydroxydecanoyl-CoA [peroxisome]
   Genes: FOX2 [YKR009C]

3116. 3-hydroxyacyl-CoA dehydrogenase (3-oxodecanoyl-CoA) (No1) (r_2266No1)
   (R)-3-hydroxydecanoyl-CoA [peroxisome] + NAD [peroxisome] + 7.1592e-07 holo_prot_Q02207 [cytoplasm] => 3-oxodecanoyl-CoA [peroxisome] + H+ [peroxisome] + NADH [peroxisome]
   Genes: FOX2 [YKR009C]

3117. 2-enoyl-CoA hydratase (3-hydroxydodecanoyl-CoA) (No1) (r_2249No1)
   H2O [peroxisome] + trans-dodec-2-enoyl-CoA [peroxisome] + 7.1592e-07 holo_prot_Q02207 [cytoplasm] => (R)-3-hydroxylauroyl-CoA [peroxisome]
   Genes: FOX2 [YKR009C]

3118. 3-hydroxyacyl-CoA dehydrogenase (3-oxododecanoyl-CoA) (No1) (r_2267No1)
   (R)-3-hydroxylauroyl-CoA [peroxisome] + NAD [peroxisome] + 7.1592e-07 holo_prot_Q02207 [cytoplasm] => 3-oxolauroyl-CoA [peroxisome] + H+ [peroxisome] + NADH [peroxisome]
   Genes: FOX2 [YKR009C]

3119. 2-enoyl-CoA hydratase (3-hydroxytetradecanoyl-CoA) (No1) (r_2250No1)
   H2O [peroxisome] + trans-tetradec-2-enoyl-CoA [peroxisome] + 7.1592e-07 holo_prot_Q02207 [cytoplasm] => (S)-3-hydroxytetradecanoyl-CoA [peroxisome]
   Genes: FOX2 [YKR009C]

3120. 2-enoyl-CoA hydratase (3-hydroxyhexadecanoyl-CoA) (No1) (r_2251No1)
   H2O [peroxisome] + hexadec-2-enoyl-CoA [peroxisome] + 7.1592e-07 holo_prot_Q02207 [cytoplasm] => (S)-3-hydroxypalmitoyl-CoA [peroxisome]
   Genes: FOX2 [YKR009C]

3121. 3-hydroxyacyl-CoA dehydrogenase (3-oxohexadecanoyl-CoA) (No1) (r_2268No1)
   (S)-3-hydroxypalmitoyl-CoA [peroxisome] + NAD [peroxisome] + 7.1592e-07 holo_prot_Q02207 [cytoplasm] => 3-oxopalmitoyl-CoA [peroxisome] + H+ [peroxisome] + NADH [peroxisome]
   Genes: FOX2 [YKR009C]

3122. 2-enoyl-CoA hydratase (3-hydroxyoctadecanoyl-CoA) (No1) (r_2252No1)
   H2O [peroxisome] + trans-octadec-2-enoyl-CoA [peroxisome] + 7.1592e-07 holo_prot_Q02207 [cytoplasm] => 3-hydroxyoctadecanoyl-CoA [peroxisome]
   Genes: FOX2 [YKR009C]

3123. 3-hydroxyacyl-CoA dehydrogenase (3-oxooctadecanoyl-CoA) (No1) (r_2269No1)
   3-hydroxyoctadecanoyl-CoA [peroxisome] + NAD [peroxisome] + 7.1592e-07 holo_prot_Q02207 [cytoplasm] => 3-oxooctadecanoyl-CoA [peroxisome] + H+ [peroxisome] + NADH [peroxisome]
   Genes: FOX2 [YKR009C]

3124. 2-enoyl-CoA hydratase (3-hydroxyhexacosanoyl-CoA) (No1) (r_2253No1)
   H2O [peroxisome] + trans-hexacos-2-enoyl-CoA [peroxisome] + 7.1592e-07 holo_prot_Q02207 [cytoplasm] => (S)-3-hydroxyhexacosanoyl-CoA [peroxisome]
   Genes: FOX2 [YKR009C]

3125. 3-hydroxyacyl-CoA dehydrogenase (3-oxohexacosanoyl-CoA) (No1) (r_2270No1)
   (S)-3-hydroxyhexacosanoyl-CoA [peroxisome] + NAD [peroxisome] + 7.1592e-07 holo_prot_Q02207 [cytoplasm] => 3-oxohexacosanoyl-CoA [peroxisome] + H+ [peroxisome] + NADH [peroxisome]
   Genes: FOX2 [YKR009C]

3126. 2-enoyl-CoA hydratase (3-hydroxybutanoyl-CoA) (No1) (r_2254No1)
   H2O [peroxisome] + but-2-enoyl-CoA [peroxisome] + 7.1592e-07 holo_prot_Q02207 [cytoplasm] => (R)-3-hydroxybutanoyl-CoA [peroxisome]
   Genes: FOX2 [YKR009C]

3127. 3-hydroxyacyl-CoA dehydrogenase (3-oxobutanoyl-CoA) (No1) (r_2271No1)
   NAD [peroxisome] + (R)-3-hydroxybutanoyl-CoA [peroxisome] + 7.1592e-07 holo_prot_Q02207 [cytoplasm] => H+ [peroxisome] + NADH [peroxisome] + acetoacetyl-CoA [peroxisome]
   Genes: FOX2 [YKR009C]

3128. 2-enoyl-CoA hydratase (3-hydroxyhexanoyl-CoA) (No1) (r_2255No1)
   H2O [peroxisome] + trans-hex-2-enoyl-CoA [peroxisome] + 7.1592e-07 holo_prot_Q02207 [cytoplasm] => (R)-3-hydroxyhexanoyl-CoA [peroxisome]
   Genes: FOX2 [YKR009C]

3129. 3-hydroxyacyl-CoA dehydrogenase (3-oxohexanoyl-CoA) (No1) (r_2272No1)
   NAD [peroxisome] + (R)-3-hydroxyhexanoyl-CoA [peroxisome] + 7.1592e-07 holo_prot_Q02207 [cytoplasm] => H+ [peroxisome] + NADH [peroxisome] + 3-oxohexanoyl-CoA [peroxisome]
   Genes: FOX2 [YKR009C]

3130. 2-enoyl-CoA hydratase (3-hydroxyoctanoyl-CoA) (No1) (r_2256No1)
   H2O [peroxisome] + trans-oct-2-enoyl-CoA [peroxisome] + 7.1592e-07 holo_prot_Q02207 [cytoplasm] => (R)-3-hydroxyoctanoyl-CoA [peroxisome]
   Genes: FOX2 [YKR009C]

3131. 3-hydroxyacyl-CoA dehydrogenase (3-oxooctanoyl-CoA) (No1) (r_2273No1)
   NAD [peroxisome] + (R)-3-hydroxyoctanoyl-CoA [peroxisome] + 7.1592e-07 holo_prot_Q02207 [cytoplasm] => H+ [peroxisome] + NADH [peroxisome] + 3-oxooctanoyl-CoA [peroxisome]
   Genes: FOX2 [YKR009C]

3132. 2-enoyl-CoA hydratase (3-hydroxyicosanoyl-CoA) (No1) (r_2257No1)
   H2O [peroxisome] + trans-icos-2-enoyl-CoA [peroxisome] + 7.1592e-07 holo_prot_Q02207 [cytoplasm] => (R)-3-hydroxyicosanoyl-CoA [peroxisome]
   Genes: FOX2 [YKR009C]

3133. 3-hydroxyacyl-CoA dehydrogenase (3-oxoicosanoyl-CoA) (No1) (r_2274No1)
   NAD [peroxisome] + (R)-3-hydroxyicosanoyl-CoA [peroxisome] + 7.1592e-07 holo_prot_Q02207 [cytoplasm] => H+ [peroxisome] + NADH [peroxisome] + 3-oxoicosanoyl-CoA [peroxisome]
   Genes: FOX2 [YKR009C]

3134. 2-enoyl-CoA hydratase (3-hydroxydocosanoyl-CoA) (No1) (r_2258No1)
   H2O [peroxisome] + trans-docos-2-enoyl-CoA [peroxisome] + 7.1592e-07 holo_prot_Q02207 [cytoplasm] => (R)-3-hydroxydocosanoyl-CoA [peroxisome]
   Genes: FOX2 [YKR009C]

3135. 3-hydroxyacyl-CoA dehydrogenase (3-oxodocosanoyl-CoA) (No1) (r_2275No1)
   NAD [peroxisome] + (R)-3-hydroxydocosanoyl-CoA [peroxisome] + 7.1592e-07 holo_prot_Q02207 [cytoplasm] => H+ [peroxisome] + NADH [peroxisome] + 3-oxodocosanoyl-CoA [peroxisome]
   Genes: FOX2 [YKR009C]

3136. 2-enoyl-CoA hydratase (3-hydroxytetracosanoyl-CoA) (No1) (r_2259No1)
   H2O [peroxisome] + trans-tetracos-2-enoyl-CoA [peroxisome] + 7.1592e-07 holo_prot_Q02207 [cytoplasm] => (R)-3-hydroxytetracosanoyl-CoA [peroxisome]
   Genes: FOX2 [YKR009C]

3137. 3-hydroxyacyl-CoA dehydrogenase (3-oxotetracosanoyl-CoA) (No1) (r_2276No1)
   NAD [peroxisome] + (R)-3-hydroxytetracosanoyl-CoA [peroxisome] + 7.1592e-07 holo_prot_Q02207 [cytoplasm] => H+ [peroxisome] + NADH [peroxisome] + 3-oxotetracosanoyl-CoA [peroxisome]
   Genes: FOX2 [YKR009C]

3138. 2-enoyl-CoA hydratase (3-hydroxy-cis-hexadec-9-enoyl-CoA) (No1) (r_2260No1)
   H2O [peroxisome] + trans-2,cis-9-hexadecadienoyl-CoA [peroxisome] + 7.1592e-07 holo_prot_Q02207 [cytoplasm] => (R)-3-hydroxy-cis-hexadec-9-enoyl-CoA [peroxisome]
   Genes: FOX2 [YKR009C]

3139. 3-hydroxyacyl-CoA dehydrogenase (3-oxo-cis-hexadec-9-enoyl-CoA) (No1) (r_2277No1)
   NAD [peroxisome] + (R)-3-hydroxy-cis-hexadec-9-enoyl-CoA [peroxisome] + 7.1592e-07 holo_prot_Q02207 [cytoplasm] => H+ [peroxisome] + NADH [peroxisome] + 3-oxo-cis-hexadec-9-enoyl-CoA [peroxisome]
   Genes: FOX2 [YKR009C]

3140. 2-enoyl-CoA hydratase (3-hydroxy-cis-tetradec-7-enoyl-CoA) (No1) (r_2261No1)
   H2O [peroxisome] + trans-2,cis-7-tetradecadienoyl-CoA [peroxisome] + 7.1592e-07 holo_prot_Q02207 [cytoplasm] => (R)-3-hydroxy-cis-tetradec-7-enoyl-CoA [peroxisome]
   Genes: FOX2 [YKR009C]

3141. 3-hydroxyacyl-CoA dehydrogenase (3-oxo-cis-tetradec-7-enoyl-CoA) (No1) (r_2278No1)
   NAD [peroxisome] + (R)-3-hydroxy-cis-tetradec-7-enoyl-CoA [peroxisome] + 7.1592e-07 holo_prot_Q02207 [cytoplasm] => H+ [peroxisome] + NADH [peroxisome] + 3-oxo-cis-tetradec-7-enoyl-CoA [peroxisome]
   Genes: FOX2 [YKR009C]

3142. 2-enoyl-CoA hydratase (3-hydroxy-cis-dodec-5-enoyl-CoA) (No1) (r_2262No1)
   H2O [peroxisome] + trans-2,cis-5-dodecadienoyl-CoA [peroxisome] + 7.1592e-07 holo_prot_Q02207 [cytoplasm] => (R)-3-hydroxy-cis-dodec-5-enoyl-CoA [peroxisome]
   Genes: FOX2 [YKR009C]

3143. 3-hydroxyacyl-CoA dehydrogenase (3-oxo-cis-dodec-5-enoyl-CoA) (No1) (r_2279No1)
   NAD [peroxisome] + (R)-3-hydroxy-cis-dodec-5-enoyl-CoA [peroxisome] + 7.1592e-07 holo_prot_Q02207 [cytoplasm] => H+ [peroxisome] + NADH [peroxisome] + 3-oxo-cis-dodec-5-enoyl-CoA [peroxisome]
   Genes: FOX2 [YKR009C]

3144. 2-enoyl-CoA hydratase (3-hydroxy-cis-octadec-9-enoyl-CoA) (No1) (r_2263No1)
   H2O [peroxisome] + trans-2,cis-9-octadecadienoyl-CoA [peroxisome] + 7.1592e-07 holo_prot_Q02207 [cytoplasm] => (R)-3-hydroxy-cis-octadec-9-enoyl-CoA [peroxisome]
   Genes: FOX2 [YKR009C]

3145. 3-hydroxyacyl-CoA dehydrogenase (3-oxo-cis-octadec-9-enoyl-CoA) (No1) (r_2280No1)
   NAD [peroxisome] + (R)-3-hydroxy-cis-octadec-9-enoyl-CoA [peroxisome] + 7.1592e-07 holo_prot_Q02207 [cytoplasm] => H+ [peroxisome] + NADH [peroxisome] + 3-oxo-cis-octadec-9-enoyl-CoA [peroxisome]
   Genes: FOX2 [YKR009C]

3146. 2-enoyl-CoA hydratase (3-hydroxy-cis-hexadec-7-enoyl-CoA) (No1) (r_2264No1)
   H2O [peroxisome] + trans-2,cis-7-hexadecadienoyl-CoA [peroxisome] + 7.1592e-07 holo_prot_Q02207 [cytoplasm] => (R)-3-hydroxy-cis-hexadec-7-enoyl-CoA [peroxisome]
   Genes: FOX2 [YKR009C]

3147. 3-hydroxyacyl-CoA dehydrogenase (3-oxo-cis-hexadec-7-enoyl-CoA) (No1) (r_2281No1)
   NAD [peroxisome] + (R)-3-hydroxy-cis-hexadec-7-enoyl-CoA [peroxisome] + 7.1592e-07 holo_prot_Q02207 [cytoplasm] => H+ [peroxisome] + NADH [peroxisome] + 3-oxo-cis-hexadec-7-enoyl-CoA [peroxisome]
   Genes: FOX2 [YKR009C]

3148. 2-enoyl-CoA hydratase (3-hydroxy-cis-tetradec-5-enoyl-CoA) (No1) (r_2265No1)
   H2O [peroxisome] + trans-2,cis-5-tetradecadienoyl-CoA [peroxisome] + 7.1592e-07 holo_prot_Q02207 [cytoplasm] => (R)-3-hydroxy-cis-tetradec-5-enoyl-CoA [peroxisome]
   Genes: FOX2 [YKR009C]

3149. 3-hydroxyacyl-CoA dehydrogenase (3-oxo-cis-tetradec-5-enoyl-CoA) (No1) (r_2282No1)
   NAD [peroxisome] + (R)-3-hydroxy-cis-tetradec-5-enoyl-CoA [peroxisome] + 7.1592e-07 holo_prot_Q02207 [cytoplasm] => H+ [peroxisome] + NADH [peroxisome] + 3-oxo-cis-tetradec-5-enoyl-CoA [peroxisome]
   Genes: FOX2 [YKR009C]

3150. draw_prot_Q02784
   16.9313 prot_pool => holo_prot_Q02784  (cytoplasm)
   Genes: GRX5 [YPL059W]

3151. holo_prot_Q02784 translocation
   5.52 ATP [mitochondrion] + 5.52 H2O [mitochondrion] + 5.4 PMF [mitochondrial intermembrane space] + holo_prot_Q02784 [cytoplasm] + 0.0047081 holo_prot_P40051 [mitochondrion] + 0.0047081 holo_prot_P10507 [mitochondrion] + 0.0047081 holo_prot_P11914 [mitochondrion] + 0.0119136 holo_prot_P0CS90 [mitochondrion] + 0.0238272 holo_prot_P38523 [mitochondrion] + 0.0119136 holo_prot_P42949 [mitochondrion] + 0.0119136 holo_prot_Q01852 [mitochondrion] + 0.0119136 holo_prot_Q07914 [mitochondrion] + 0.0119136 holo_prot_P32897 [mitochondrial membrane] + 0.0119136 holo_prot_P39515 [mitochondrial membrane] + 0.0119136 holo_prot_P53220 [mitochondrial membrane] + 0.0119136 holo_prot_Q02776 [mitochondrial membrane] + 0.00497222 holo_prot_P07213 [mitochondrial outer membrane] + 0.00994444 holo_prot_P23644 [mitochondrial outer membrane] + 0.00994444 holo_prot_P33448 [mitochondrial outer membrane] + 0.00497222 holo_prot_P35180 [mitochondrial outer membrane] + 0.00994444 holo_prot_P49334 [mitochondrial outer membrane] + 0.00994444 holo_prot_P53507 [mitochondrial outer membrane] + 0.00994444 holo_prot_P80967 [mitochondrial outer membrane] => 5.52 ADP [mitochondrion] + 5.52 H+ [mitochondrion] + 5.52 phosphate [mitochondrion] + 5.4 PMF [mitochondrion] + prot_presequence [mitochondrion] + holo_prot_Q02784 [mitochondrion]
   Genes: TOM5 [YPR133W-A] and TOM6 [YOR045W] and TOM7 [YNL070W] and TOM20 [YGR082W] and TOM22 [YNL131W] and TOM40 [YMR203W] and TOM70 [YNL121C] and TIM17 [YJL143W] and TIM21 [YGR033C] and TIM23 [YNR017W] and TIM50 [YPL063W] and TIM44 [YIL022W] and PAM16 [YJL104W] and PAM18 [YLR008C] and SSC1 [YJR045C] and MGE1 [YOR232W] and MAS1 [YLR163C] and MAS2 [YHR024C] and ICP55 [YER078C] and GRX5 [YPL059W]

3152. draw_prot_Q02895
   39.6823 prot_pool => holo_prot_Q02895  (cytoplasm)
   Genes: YPL088W

3153. draw_prot_Q02896
   37.2304 prot_pool => holo_prot_Q02896  (cytoplasm)
   Genes: YDC1 [YPL087W]

3154. draw_prot_Q02979
   138.013 prot_pool => holo_prot_Q02979  (cytoplasm)
   Genes: GDE1 [YPL110C]

3155. draw_prot_Q03020
   17.895 prot_pool => holo_prot_Q03020  (cytoplasm)
   Genes: ISU1 [YPL135W]

3156. holo_prot_Q03020 translocation
   5.24 ATP [mitochondrion] + 5.24 H2O [mitochondrion] + 8.1 PMF [mitochondrial intermembrane space] + holo_prot_Q03020 [cytoplasm] + 0.0047081 holo_prot_P10507 [mitochondrion] + 0.0047081 holo_prot_P11914 [mitochondrion] + 0.0119136 holo_prot_P0CS90 [mitochondrion] + 0.0238272 holo_prot_P38523 [mitochondrion] + 0.0119136 holo_prot_P42949 [mitochondrion] + 0.0119136 holo_prot_Q01852 [mitochondrion] + 0.0119136 holo_prot_Q07914 [mitochondrion] + 0.0119136 holo_prot_P32897 [mitochondrial membrane] + 0.0119136 holo_prot_P39515 [mitochondrial membrane] + 0.0119136 holo_prot_P53220 [mitochondrial membrane] + 0.0119136 holo_prot_Q02776 [mitochondrial membrane] + 0.00497222 holo_prot_P07213 [mitochondrial outer membrane] + 0.00994444 holo_prot_P23644 [mitochondrial outer membrane] + 0.00994444 holo_prot_P33448 [mitochondrial outer membrane] + 0.00497222 holo_prot_P35180 [mitochondrial outer membrane] + 0.00994444 holo_prot_P49334 [mitochondrial outer membrane] + 0.00994444 holo_prot_P53507 [mitochondrial outer membrane] + 0.00994444 holo_prot_P80967 [mitochondrial outer membrane] => 5.24 ADP [mitochondrion] + 5.24 H+ [mitochondrion] + 5.24 phosphate [mitochondrion] + 8.1 PMF [mitochondrion] + prot_presequence [mitochondrion] + holo_prot_Q03020 [mitochondrion]
   Genes: TOM5 [YPR133W-A] and TOM6 [YOR045W] and TOM7 [YNL070W] and TOM20 [YGR082W] and TOM22 [YNL131W] and TOM40 [YMR203W] and TOM70 [YNL121C] and TIM17 [YJL143W] and TIM21 [YGR033C] and TIM23 [YNR017W] and TIM50 [YPL063W] and TIM44 [YIL022W] and PAM16 [YJL104W] and PAM18 [YLR008C] and SSC1 [YJR045C] and MGE1 [YOR232W] and MAS1 [YLR163C] and MAS2 [YHR024C] and ISU1 [YPL135W]

3157. draw_prot_Q03161
   33.9554 prot_pool => holo_prot_Q03161  (cytoplasm)
   Genes: YMR099C

3158. draw_prot_Q03175
   40.1996 prot_pool => holo_prot_Q03175  (cytoplasm)
   Genes: SRT1 [YMR101C]

3159. draw_prot_Q03262
   71.0682 prot_pool => holo_prot_Q03262  (cytoplasm)
   Genes: PRM15 [YMR278W]

3160. draw_prot_Q03266
   42.6394 prot_pool => holo_prot_Q03266  (cytoplasm)
   Genes: ABZ2 [YMR289W]

3161. 4-aminobenzoate synthase (No1) (r_0067No1)
   4-amino-4-deoxychorismate + 0.010064 holo_prot_Q03266 => 4-aminobenzoate + H+ + pyruvate  (cytoplasm)
   Genes: ABZ2 [YMR289W]

3162. draw_prot_Q03529
   44.8809 prot_pool => apo_prot_Q03529  (cytoplasm)
   Genes: SCS7 [YMR272C]

3163. draw_prot_Q03579
   17.2065 prot_pool => holo_prot_Q03579  (cytoplasm)
   Genes: LIP1 [YMR298W]

3164. draw_prot_Q03649
   51.437 prot_pool => holo_prot_Q03649  (cytoplasm)
   Genes: MGL2 [YMR210W]

3165. Putative esterase YMR210W (EC 3.1.1.-) (No1) (r_4309No1)
   H2O + 1-oleoyl-sn-glycerol + 0.00015579 holo_prot_Q03649 => glycerol + H+ + oleate  (cytoplasm)
   Genes: MGL2 [YMR210W]

3166. oleate [cytoplasm] SLIME rxn (r_3978)
   oleate => 0.281459 fatty acid backbone + 0.282467 C18:1 chain  (cytoplasm)

3167. octadecenoate (n-C18:1) transport, cytoplasm-peroxisome (r_2231)
   oleate [cytoplasm] => oleate [peroxisome]
   Genes: PXA2 [YKL188C] and PXA1 [YPL147W]

3168. octadecenoate (n-C18:1) transport, cytoplasm-peroxisome (reversible) (r_2231_REV)
   oleate [peroxisome] => oleate [cytoplasm]
   Genes: PXA2 [YKL188C] and PXA1 [YPL147W]

3169. oleate transport, cytoplasm-ER membrane (r_3513)
   oleate [cytoplasm] => oleate [endoplasmic reticulum membrane]

3170. oleate transport, cytoplasm-ER membrane (reversible) (r_3513_REV)
   oleate [endoplasmic reticulum membrane] => oleate [cytoplasm]

3171. octadecenoate (n-C18:1) transport, cytoplasm-lipid particle (r_3574)
   oleate [cytoplasm] => oleate [lipid particle]

3172. octadecenoate (n-C18:1) transport, cytoplasm-lipid particle (reversible) (r_3574_REV)
   oleate [lipid particle] => oleate [cytoplasm]

3173. oleate transport (r_4613)
   oleate [cytoplasm] => oleate [mitochondrion]

3174. oleate transport (reversible) (r_4613_REV)
   oleate [mitochondrion] => oleate [cytoplasm]

3175. octadecenoate (n-C18:1) transport (reversible) (r_2192_REV)
   oleate [cytoplasm] => oleate [extracellular]

3176. octadecenoate (n-C18:1) transport (r_2192)
   oleate [extracellular] => oleate [cytoplasm]

3177. oleate transport, cell envelope-cytoplasm (reversible) (r_3611_REV)
   oleate [cytoplasm] => oleate [cell envelope]

3178. oleate transport, cell envelope-cytoplasm (r_3611)
   oleate [cell envelope] => oleate [cytoplasm]

3179. draw_prot_Q03674
   75.4547 prot_pool => holo_prot_Q03674  (cytoplasm)
   Genes: PLB2 [YMR006C]

3180. draw_prot_Q03677
   20.8791 prot_pool => holo_prot_Q03677  (cytoplasm)
   Genes: ADI1 [YMR009W]

3181. draw_prot_Q03764
   61.6563 prot_pool => holo_prot_Q03764  (cytoplasm)
   Genes: EKI1 [YDR147W]

3182. draw_prot_Q03778
   24.5368 prot_pool => holo_prot_Q03778  (cytoplasm)
   Genes: FMN1 [YDR236C]

3183. draw_prot_Q03786
   22.1744 prot_pool => holo_prot_Q03786  (cytoplasm)
   Genes: YDR248C

3184. ATP:D-Gluconate 6-phosphotransferase (No1) (r_4232No1)
   ATP + D-gluconate + 2.924e-05 holo_prot_Q03786 => 6-phospho-D-gluconate + ADP + H+  (cytoplasm)
   Genes: YDR248C

3185. ATP:D-Gluconate 6-phosphotransferase (r_4566), EC 2.7.1.12
   6-phospho-D-gluconate + ADP + H+ => ATP + D-gluconate  (cytoplasm)

3186. 6-phosphogluconate phosphatase (r_4567), EC 3.1.3.-, 3.1.3.2, 3.1.3.29
   6-phospho-D-gluconate => phosphate + D-gluconate  (cytoplasm)

3187. 6-Phospho-D-gluconate transport in/out via proton symport (reversible) (r_4458_REV)
   6-phospho-D-gluconate [cytoplasm] + H+ [cytoplasm] => H+ [extracellular] + 6-phospho-D-gluconate [extracellular]

3188. 6-Phospho-D-gluconate transport in/out via proton symport (r_4458)
   H+ [extracellular] + 6-phospho-D-gluconate [extracellular] => 6-phospho-D-gluconate [cytoplasm] + H+ [cytoplasm]

3189. draw_prot_Q03835
   28.261 prot_pool => holo_prot_Q03835  (cytoplasm)
   Genes: GRX3 [YDR098C]

3190. draw_prot_Q03941
   27.3395 prot_pool => holo_prot_Q03941  (cytoplasm)
   Genes: CAB5 [YDR196C]

3191. holo_prot_Q03941 translocation
   holo_prot_Q03941 [cytoplasm] + 0.0881174 holo_prot_Q08176 [mitochondrial outer membrane] + 0.0881174 holo_prot_Q3E798 [mitochondrial outer membrane] => holo_prot_Q03941 [mitochondrial outer membrane]
   Genes: MIM1 [YOL026C] and MIM2 [YLR099W-A] and TOM70 [YNL121C]

3192. dephospho-CoA kinase (No1) (r_1736No1)
   3'-dephospho-CoA + ATP + 0.005775 holo_prot_Q03941 => ADP + coenzyme A + H+  (cytoplasm)
   Genes: CAB5 [YDR196C]

3193. draw_prot_Q04066
   29.991 prot_pool => holo_prot_Q04066  (cytoplasm)
   Genes: BNA7 [YDR428C]

3194. draw_prot_Q04082
   16.0895 prot_pool => holo_prot_Q04082  (cytoplasm)
   Genes: GPI19 [YDR437W]

3195. draw_prot_Q04089
   66.2006 prot_pool => holo_prot_Q04089  (cytoplasm)
   Genes: DOT1 [YDR440W]

3196. draw_prot_Q04119
   78.3433 prot_pool => holo_prot_Q04119  (cytoplasm)
   Genes: PPN1 [YDR452W]

3197. Triphosphate phosphohydrolase (No2) (r_4403No2)
   2.1204e-06 holo_prot_Q04119 + pmet_r_4403 => diphosphate + phosphate  (cytoplasm)
   Genes: PPN1 [YDR452W]

3198. draw_prot_Q04120
   21.6146 prot_pool => holo_prot_Q04120  (cytoplasm)
   Genes: TSA2 [YDR453C]

3199. draw_prot_Q04174
   59.8819 prot_pool => holo_prot_Q04174  (cytoplasm)
   Genes: SMP3 [YOR149C]

3200. draw_prot_Q04178
   25.1904 prot_pool => holo_prot_Q04178  (cytoplasm)
   Genes: HPT1 [YDR399W]

3201. draw_prot_Q04179
   37.96 prot_pool => holo_prot_Q04179  (cytoplasm)
   Genes: URH1 [YDR400W]

3202. draw_prot_Q04212
   38.22 prot_pool => holo_prot_Q04212  (cytoplasm)
   Genes: ARA2 [YMR041C]

3203. D-arabinose 1-dehydrogenase (NAD) (No1) (r_0320No1)
   D-arabinose + NAD + 2.23e-06 holo_prot_Q04212 => D-arabinono-1,4-lactone + H+ + NADH  (cytoplasm)
   Genes: ARA2 [YMR041C]

3204. draw_prot_Q04299
   32.067 prot_pool => holo_prot_Q04299  (cytoplasm)
   Genes: PDL32 [YMR087W]

3205. draw_prot_Q04396
   31.586 prot_pool => holo_prot_Q04396  (cytoplasm)
   Genes: LPP1 [YDR503C]

3206. PA phosphatase (1-16:0, 2-16:1), Golgi membrane (No1) (r_2360No1)
   phosphatidate (1-16:0, 2-16:1) [Golgi membrane] + H2O [Golgi membrane] + 2.4002e-05 holo_prot_Q04396 [cytoplasm] => phosphate [Golgi membrane] + diglyceride (1-16:0, 2-16:1) [Golgi membrane]
   Genes: LPP1 [YDR503C]

3207. PA phosphatase (1-16:0, 2-18:1), Golgi membrane (No1) (r_2361No1)
   H2O [Golgi membrane] + phosphatidate (1-16:0, 2-18:1) [Golgi membrane] + 2.4002e-05 holo_prot_Q04396 [cytoplasm] => phosphate [Golgi membrane] + diglyceride (1-16:0, 2-18:1) [Golgi membrane]
   Genes: LPP1 [YDR503C]

3208. PA phosphatase (1-16:1, 2-16:1), Golgi membrane (No1) (r_2362No1)
   H2O [Golgi membrane] + phosphatidate (1-16:1, 2-16:1) [Golgi membrane] + 2.4002e-05 holo_prot_Q04396 [cytoplasm] => phosphate [Golgi membrane] + diglyceride (1-16:1, 2-16:1) [Golgi membrane]
   Genes: LPP1 [YDR503C]

3209. PA phosphatase (1-16:1, 2-18:1), Golgi membrane (No1) (r_2363No1)
   H2O [Golgi membrane] + phosphatidate (1-16:1, 2-18:1) [Golgi membrane] + 2.4002e-05 holo_prot_Q04396 [cytoplasm] => phosphate [Golgi membrane] + diglyceride (1-16:1, 2-18:1) [Golgi membrane]
   Genes: LPP1 [YDR503C]

3210. PA phosphatase (1-18:0, 2-16:1), Golgi membrane (No1) (r_2364No1)
   H2O [Golgi membrane] + phosphatidate (1-18:0, 2-16:1) [Golgi membrane] + 2.4002e-05 holo_prot_Q04396 [cytoplasm] => phosphate [Golgi membrane] + diglyceride (1-18:0, 2-16:1) [Golgi membrane]
   Genes: LPP1 [YDR503C]

3211. PA phosphatase (1-18:0, 2-18:1), Golgi membrane (No1) (r_2365No1)
   H2O [Golgi membrane] + phosphatidate (1-18:0, 2-18:1) [Golgi membrane] + 2.4002e-05 holo_prot_Q04396 [cytoplasm] => phosphate [Golgi membrane] + diglyceride (1-18:0, 2-18:1) [Golgi membrane]
   Genes: LPP1 [YDR503C]

3212. PA phosphatase (1-18:1, 2-16:1), Golgi membrane (No1) (r_2366No1)
   H2O [Golgi membrane] + phosphatidate (1-18:1, 2-16:1) [Golgi membrane] + 2.4002e-05 holo_prot_Q04396 [cytoplasm] => phosphate [Golgi membrane] + diglyceride (1-18:1, 2-16:1) [Golgi membrane]
   Genes: LPP1 [YDR503C]

3213. PA phosphatase (1-18:1, 2-18:1), Golgi membrane (No1) (r_2367No1)
   H2O [Golgi membrane] + phosphatidate (1-18:1, 2-18:1) [Golgi membrane] + 2.4002e-05 holo_prot_Q04396 [cytoplasm] => phosphate [Golgi membrane] + diglyceride (1-18:1, 2-18:1) [Golgi membrane]
   Genes: LPP1 [YDR503C]

3214. DGPP phosphatase (1-16:0, 2-16:1), Golgi membrane (No1) (r_3232No1)
   H2O [Golgi membrane] + 1,2-diacylglycerol 3-diphosphate (1-16:0, 2-16:1) [Golgi membrane] + 2.4002e-05 holo_prot_Q04396 [cytoplasm] => phosphatidate (1-16:0, 2-16:1) [Golgi membrane] + phosphate [Golgi membrane] + H+ [Golgi membrane]
   Genes: LPP1 [YDR503C]

3215. PA kinase (1-16:0, 2-16:1), Golgi membrane (r_3332)
   phosphatidate (1-16:0, 2-16:1) + ATP => ADP + 1,2-diacylglycerol 3-diphosphate (1-16:0, 2-16:1)  (Golgi membrane)

3216. PA kinase (1-16:0, 2-16:1), Golgi membrane (reversible) (r_3332_REV)
   ADP + 1,2-diacylglycerol 3-diphosphate (1-16:0, 2-16:1) => phosphatidate (1-16:0, 2-16:1) + ATP  (Golgi membrane)

3217. phosphatidate (1-16:0, 2-16:1) transport, ER membrane-Golgi membrane (reversible) (r_3797_REV)
   phosphatidate (1-16:0, 2-16:1) [Golgi membrane] => phosphatidate (1-16:0, 2-16:1) [endoplasmic reticulum membrane]

3218. phosphatidate (1-16:0, 2-16:1) transport, ER membrane-mitochondrial membrane (r_3759)
   phosphatidate (1-16:0, 2-16:1) [endoplasmic reticulum membrane] => phosphatidate (1-16:0, 2-16:1) [mitochondrial membrane]

3219. phosphatidate (1-16:0, 2-16:1) transport, ER membrane-mitochondrial membrane (reversible) (r_3759_REV)
   phosphatidate (1-16:0, 2-16:1) [mitochondrial membrane] => phosphatidate (1-16:0, 2-16:1) [endoplasmic reticulum membrane]

3220. phosphatidate (1-16:0, 2-16:1) transport, ER membrane-Golgi membrane (r_3797)
   phosphatidate (1-16:0, 2-16:1) [endoplasmic reticulum membrane] => phosphatidate (1-16:0, 2-16:1) [Golgi membrane]

3221. phosphatidate (1-16:0, 2-16:1) transport, ER membrane-vacuolar membrane (r_3829)
   phosphatidate (1-16:0, 2-16:1) [endoplasmic reticulum membrane] => phosphatidate (1-16:0, 2-16:1) [vacuolar membrane]

3222. PA kinase (1-16:0, 2-16:1), vacuolar membrane (r_3340)
   phosphatidate (1-16:0, 2-16:1) + ATP => ADP + 1,2-diacylglycerol 3-diphosphate (1-16:0, 2-16:1)  (vacuolar membrane)

3223. PA kinase (1-16:0, 2-16:1), vacuolar membrane (reversible) (r_3340_REV)
   ADP + 1,2-diacylglycerol 3-diphosphate (1-16:0, 2-16:1) => phosphatidate (1-16:0, 2-16:1) + ATP  (vacuolar membrane)

3224. phosphatidate (1-16:0, 2-16:1) transport, ER membrane-vacuolar membrane (reversible) (r_3829_REV)
   phosphatidate (1-16:0, 2-16:1) [vacuolar membrane] => phosphatidate (1-16:0, 2-16:1) [endoplasmic reticulum membrane]

3225. phosphatidate (1-16:0, 2-16:1) [endoplasmic reticulum membrane] SLIME rxn (r_4080)
   phosphatidate (1-16:0, 2-16:1) [endoplasmic reticulum membrane] => 0.64487 phosphatidate backbone [endoplasmic reticulum membrane] + 0.256429 C16:0 chain [cytoplasm] + 0.254413 C16:1 chain [cytoplasm]